Organism: Kushneria sinocarnis. Proteins placed by automatic annotation (unreviewed entries).

Member: enoyl-[acyl-carrier-protein] reductase (NADH) (EC 1.3.1.9); trans-2-enoyl-CoA reductase (NAD(+)) (EC 1.3.1.44). Genes: fabV (C7446_0876, A0A420X033)
  a 2,3-saturated acyl-[ACP] + NAD(+) = a (2E)-enoyl-[ACP] + NADH + H(+) [RHEA:10240]
  a 2,3-saturated acyl-CoA + NAD(+) = a (2E)-enoyl-CoA + NADH + H(+) [RHEA:18177]
Member: 3-hydroxyacyl-[acyl-carrier-protein] dehydratase (EC 4.2.1.59); trans-2-decenoyl-[acyl-carrier-protein] isomerase (EC 5.3.3.14). Genes: fabA (C7446_3056, A0A420WSX8)
  a (3R)-hydroxyacyl-[ACP] = a (2E)-enoyl-[ACP] + H2O [RHEA:13097]
  (3R)-hydroxydecanoyl-[ACP] = (2E)-decenoyl-[ACP] + H2O [RHEA:41860]
  (2E)-decenoyl-[ACP] = (3Z)-decenoyl-[ACP] [RHEA:23568]
Member: 3-oxoacyl-[acyl-carrier-protein] reductase (EC 1.1.1.100). Genes: C7446_1293 (A0A420WYY5)
  a (3R)-hydroxyacyl-[ACP] + NADP(+) = a 3-oxoacyl-[ACP] + NADPH + H(+) [RHEA:17397]
Member: beta-ketoacyl-[acyl-carrier-protein] synthase I (EC 2.3.1.41). Genes: C7446_3057 (A0A420WTS2)
  a fatty acyl-[ACP] + malonyl-[ACP] + H(+) = a 3-oxoacyl-[ACP] + holo-[ACP] + CO2 [RHEA:22836]
  (3Z)-decenoyl-[ACP] + malonyl-[ACP] + H(+) = 3-oxo-(5Z)-dodecenoyl-[ACP] + holo-[ACP] + CO2 [RHEA:54940]
Member: beta-ketoacyl-[acyl-carrier-protein] synthase I (EC 2.3.1.41); beta-ketoacyl-[acyl-carrier-protein] synthase II (EC 2.3.1.179). Genes: C7446_1291 (A0A420WYP6)
  a fatty acyl-[ACP] + malonyl-[ACP] + H(+) = a 3-oxoacyl-[ACP] + holo-[ACP] + CO2 [RHEA:22836]
  (9Z)-hexadecenoyl-[ACP] + malonyl-[ACP] + H(+) = 3-oxo-(11Z)-octadecenoyl-[ACP] + holo-[ACP] + CO2 [RHEA:55040]
Other members. Genes: C7446_1552 (A0A420WXC3), acpP (C7446_1292, A0A420WYV4), C7446_1363 (A0A420WZ26)

Pathway: fatty acid biosynthesis (lipid metabolism) in Kushneria sinocarnis.
